Organism: Miscanthus sinensis
Source: MapMan bin assignment (PLAZA 5.0)

Genes assigned to this bin (2):
- Misin07G060900
- Misin08G062900

MapMan bin: Cell cycle organisation > mitosis and meiosis > meiotic recombination > meiotic initiation > chromosome axis protein (ASY3)
Identifier: 13.3.5.1.5
Parent bin: Cell cycle organisation > mitosis and meiosis > meiotic recombination > meiotic initiation
